Central Metabolism in Streptomyces melanosporofaciens DSM 40318
Subsystem of EMBL GEMs Streptomyces melanosporofaciens DSM 40318, a genome-scale metabolic model of Streptomyces melanosporofaciens DSM 40318. It holds 9 reactions and 14 genes.
The model file names no subsystems; reactions are grouped by the subsystem or pathway that their identifiers have in BiGG, VMH, KEGG or MetaCyc, so a group may be only a fragment of its pathway.

1. Glycerol-3-phosphate dehydrogenase (FAD), EC 1.1.99.5
   FAD + Glycerol 3-phosphate -> Dihydroxyacetone phosphate + FADH2  (cytosol)
   Genes: WP_093460520.1

2. Gamma-hydroxybutyrate dehydrogenase (NADPH), EC 1.1.1.-, 1.1.1.
   H+ + NADPH + Succinic semialdehyde <-> Gamma-hydroxybutyrate + NADP+  (cytosol)
   Genes: WP_093461495.1

3. 3-oxoacid CoA-transferase (Succinyl-CoA: 4-hydroxybutanoate)
   Gamma-hydroxybutyrate + Succinyl-CoA <-> Succinate + 4-Hydroxybutanoyl-CoA  (cytosol)

4. Fumarate reductase / succinate dehydrogenase (irreversible) (periplasmic, membrane potential dissipating)
   Menaquinone 8 [cytosol] + Succinate [cytosol] + 2 H+ [periplasm] -> Fumarate [cytosol] + 2 H+ [cytosol] + Menaquinol 8 [cytosol]
   Genes: WP_059142553.1 and WP_093469282.1 and WP_093470866.1

5. Isobutyryl-CoA mutase, EC 5.4.99.13
   Butanoyl-CoA <-> Isobutyryl-CoA  (cytosol)
   Genes: WP_093462533.1 and WP_093462587.1

6. Inositol 2-dehydrogenase, EC 1.1.1.18
   Myo-Inositol + NAD+ -> H+ + NADH + 2-Inosose  (cytosol)
   Genes: WP_093460214.1 or WP_093460215.1 or WP_093461920.1

7. 3-oxoacid CoA-transferase (Succinyl-CoA: acetoacetate), EC 2.8.3.5
   Acetoacetate + Succinyl-CoA -> Acetoacetyl-CoA + Succinate  (cytosol)
   Genes: WP_093468981.1 and WP_093468982.1

8. Pyruvate,phosphate dikinase., EC 2.7.9.1
   ATP + Phosphate + Pyruvate -> AMP + H+ + Phosphoenolpyruvate + Diphosphate  (cytosol)
   Genes: WP_093461634.1

9. Vinylacetyl-CoA Delta-isomerase, EC 5.3.3.3
   Vinylacetyl-CoA <-> Crotonoyl-CoA  (cytosol)
   Genes: WP_093468992.1

Genes: WP_059142553.1, WP_093469282.1, WP_093470866.1, WP_093460520.1, WP_093461495.1, WP_093462533.1, WP_093462587.1, WP_093460214.1, WP_093460215.1, WP_093461920.1, WP_093468981.1, WP_093468982.1, WP_093461634.1, WP_093468992.1